Organism: Chenopodium quinoa
Source: MapMan bin assignment (PLAZA 5.0)

Regulatory protein (3):
LOC110727754, LOC110739192, LOC110739196

MapMan bin: External stimuli response > multi-stress
Identifier: 26.12
Parent bin: External stimuli response
Child terms with annotated genes: External stimuli response > multi-stress > regulatory protein (TSPO) (3)
